Path2Models BMID000000140253: Carbon fixation pathways in prokaryotes
Organism: Rahnella sp. (strain Y9602)
26 reactions and 57 genes.
The model assigns no subsystems; reactions are grouped by the KEGG pathway of their KEGG reaction, so a group may be only a fragment of its pathway. Arrows are two-way because the pipeline did not curate directions.

1. Succinate:CoA ligase (ADP-forming) (MNXR4958_i), EC 6.2.1.4, 6.2.1.5
   ADP + phosphate + succinyl-CoA(5-) <=> CoA + succinate(2-) + ATP  (intracellular)
   Genes: Rahaq_3146 or Rahaq_3147

2. Succinate:(acceptor) oxidoreductase (MNXR55430_i), EC 1.3.5.1, 1.3.99.1
   H(+) + succinate(2-) + FAD <=> H(+) + FADH2 + fumarate(2-)  (intracellular)
   Genes: Rahaq_0410 or Rahaq_0411 or Rahaq_0412 or Rahaq_0413 or Rahaq_2310 or Rahaq_3150 or Rahaq_3151 or Rahaq_3152 or Rahaq_3153 or Rahaq_5031

3. (S)-malate hydro-lyase (fumarate-forming) (MNXR2338_i), EC 4.2.1.2
   H2O + fumarate(2-) <=> (S)-malate  (intracellular)
   Genes: Rahaq_2205 or Rahaq_5029

4. (S)-malate:NAD+ oxidoreductase (MNXR3464_i), EC 1.1.1.299, 1.1.1.37, 1.1.1.38
   H(+) + NADH(2-) + oxaloacetate <=> NAD(+) + (S)-malate  (intracellular)
   Genes: Rahaq_0465

5. succinyl-CoA:malate CoA-transferase (MNXR14596_i), EC 2.8.3.-
   succinyl-CoA(5-) + (S)-malate <=> (S)-malyl-CoA + succinate(2-)  (intracellular)
   Genes: Rahaq_3146 or Rahaq_3147

6. (S)-3-Hydroxybutanoyl-CoA:NAD+ oxidoreductase (MNXR2899_i), EC 1.1.1.157, 1.1.1.211, 1.1.1.35
   H(+) + NADH(2-) + acetoacetyl-CoA(4-) <=> (S)-3-hydroxybutanoyl-CoA(4-) + NAD(+)  (intracellular)
   Genes: Rahaq_1207 or Rahaq_4149 or Rahaq_2362

7. (S)-3-Hydroxybutanoyl-CoA hydro-lyase (MNXR1863_i), EC 4.2.1.-, 4.2.1.116, 4.2.1.17, 4.2.1.55
   H2O + crotonoyl-CoA(4-) <=> (S)-3-hydroxybutanoyl-CoA(4-)  (intracellular)
   Genes: Rahaq_1207 or Rahaq_4149

8. 5-methyltetrahydrofolate:NAD+ oxidoreductase (MNXR3644_i), EC 1.5.1.20
   H(+) + NADH(2-) + (6R)-5,10-methylenetetrahydrofolate <=> 5-methyltetrahydrofolate(2-) + NAD(+)  (intracellular)
   Genes: Rahaq_4302

9. isocitrate hydro-lyase (cis-aconitate-forming) (MNXR30609_i), EC 4.2.1.3
   H2O + cis-aconitate(3-) <=> isocitrate(3-)  (intracellular)
   Genes: Rahaq_2603 or Rahaq_3692

10. Isocitrate:NADP+ oxidoreductase (decarboxylating) (MNXR31729_i), EC 1.1.1.42
   CO(2) + 2-oxoglutarate + NADPH <=> NADP(+) + isocitrate(3-)  (intracellular)
   Genes: Rahaq_2919

11. 3-hydroxypropionate:NADP+ oxidoreductase (MNXR8993_i), EC 1.1.1.-, 1.1.1.298
   H(+) + 3-oxopropanoate + NADPH <=> NADP(+) + 3-hydroxypropanoate  (intracellular)
   Genes: Rahaq_2227 or Rahaq_3021

12. 5,10-methylenetetrahydrofolate:NADP+ oxidoreductase (MNXR3642_i), EC 1.5.1.5
   (6R)-5,10-methylenetetrahydrofolate + NADP(+) <=> (6R)-5,10-methenyltetrahydrofolate + NADPH  (intracellular)
   Genes: Rahaq_3245

13. 5,10-Methenyltetrahydrofolate 5-hydrolase (decyclizing) (MNXR3641_i), EC 3.5.4.9, 6.3.4.3
   H2O + (6R)-5,10-methenyltetrahydrofolate <=> H(+) + 10-formyltetrahydrofolate(2-)  (intracellular)
   Genes: Rahaq_3245

14. Formate:tetrahydrofolate ligase (ADP-forming) (MNXR2319_i), EC 3.5.4.9, 6.3.4.3
   ATP + formate + (6S)-5,6,7,8-tetrahydrofolate <=> 10-formyltetrahydrofolate(2-) + ADP + phosphate  (intracellular)
   Genes: Rahaq_2891 or Rahaq_3274 or Rahaq_4117

15. formate:NADP+ oxidoreductase (MNXR6148_i), EC 1.2.1.2, 1.2.1.43
   formate + NADP(+) <=> CO(2) + NADPH  (intracellular)
   Genes: Rahaq_0044 or Rahaq_0045 or Rahaq_0046 or Rahaq_1149

16. phosphate:oxaloacetate carboxy-lyase (adding phosphate;phosphoenolpyruvate-forming) (MNXR4381_i), EC 4.1.1.31
   H(+) + oxaloacetate + phosphate <=> CO(2) + H2O + phosphoenolpyruvate  (intracellular)
   Genes: Rahaq_4301 or Rahaq_0256

17. pyruvate:ferredoxin 2-oxidoreductase (CoA-acetylating) (MNXR56605_i), EC 1.2.7.-, 1.2.7.1
   H(+) + CO(2) + reduced ferredoxin + acetyl-CoA(4-) <=> CoA + oxidized ferredoxin + pyruvate  (intracellular)
   Genes: Rahaq_1504 or Rahaq_2592 or Rahaq_3703 or Rahaq_3704 or Rahaq_3705 or Rahaq_4171 or Rahaq_2080

18. 2-oxoglutarate:ferredoxin oxidoreductase (decarboxylating) (MNXR3972_i), EC 1.2.7.3
   2 H(+) + CO(2) + 2 reduced ferredoxin + succinyl-CoA(5-) <=> CoA + 2 oxidized ferredoxin + 2-oxoglutarate  (intracellular)
   Genes: Rahaq_3148 or Rahaq_3149 or Rahaq_3703

19. ATP:pyruvate,water phosphotransferase (MNXR4414_i), EC 2.7.9.2
   H2O + pyruvate + ATP <=> 2 H(+) + AMP + phosphoenolpyruvate + phosphate  (intracellular)
   Genes: Rahaq_2805 or Rahaq_1996 or Rahaq_2790

20. citrate hydro-lyase (cis-aconitate-forming) (MNXR443_i), EC 4.2.1.3, 4.2.1.4
   H2O + cis-aconitate(3-) <=> citrate  (intracellular)
   Genes: Rahaq_2603 or Rahaq_3692

21. acetyl-CoA:oxaloacetate C-acetyltransferase [(pro-S)-carboxymethyl-forming, ADP-phosphorylating] (MNXR389_i), EC 2.3.3.8, 4.1.3.6
   CoA + citrate + ATP <=> acetyl-CoA(4-) + oxaloacetate + ADP + phosphate  (intracellular)
   Genes: Rahaq_3154 or Rahaq_1598 or Rahaq_1599 or Rahaq_1600

22. Acetate:CoA ligase (AMP-forming) (MNXR453_i), EC 6.2.1.1
   diphosphate(3-) + AMP + acetyl-CoA(4-) <=> CoA + acetate + ATP  (intracellular)
   Genes: Rahaq_0385

23. ATP:acetate phosphotransferase (MNXR390_i), EC 2.7.2.1, 2.7.2.15
   acetyl phosphate(2-) + ADP <=> acetate + ATP  (intracellular)
   Genes: Rahaq_1252

24. acetyl-CoA:phosphate acetyltransferase (MNXR4502_i), EC 2.3.1.8
   CoA + acetyl phosphate(2-) <=> acetyl-CoA(4-) + phosphate  (intracellular)
   Genes: Rahaq_1251

25. Acetyl-CoA:carbon-dioxide ligase (ADP-forming) (MNXR358_i), EC 6.4.1.2
   H(+) + malonyl-CoA(5-) + ADP + phosphate <=> acetyl-CoA(4-) + ATP + bicarbonate  (intracellular)
   Genes: Rahaq_0879 or Rahaq_1230 or Rahaq_4019 or Rahaq_4020

26. 3-Hydroxypropionyl-CoA hydro-lyase (MNXR4458_i), EC 4.2.1.116, 4.2.1.17
   H2O + acryloyl-CoA(4-) <=> 3-hydroxypropanoyl-CoA(4-)  (intracellular)
   Genes: Rahaq_1207 or Rahaq_4149

Genes: Rahaq_0385, Rahaq_3146, Rahaq_3147, Rahaq_2205, Rahaq_5029, Rahaq_2603, Rahaq_3692, Rahaq_0465, Rahaq_1207, Rahaq_4149, Rahaq_2362, Rahaq_2227, Rahaq_3021, Rahaq_1251, Rahaq_1252, Rahaq_2919, Rahaq_4301, Rahaq_0256, Rahaq_2805, Rahaq_1996, Rahaq_2790, Rahaq_0879, Rahaq_1230, Rahaq_4019, Rahaq_4020, Rahaq_0410, Rahaq_0411, Rahaq_0412, Rahaq_0413, Rahaq_2310, Rahaq_3150, Rahaq_3151, Rahaq_3152, Rahaq_3153, Rahaq_5031, Rahaq_4302, Rahaq_3245, Rahaq_2891, Rahaq_3274, Rahaq_4117, Rahaq_1504, Rahaq_2592, Rahaq_3703, Rahaq_3704, Rahaq_3705, Rahaq_4171, Rahaq_2080, Rahaq_3154, Rahaq_1598, Rahaq_1599, Rahaq_1600, Rahaq_3148, Rahaq_3149, Rahaq_0044, Rahaq_0045, Rahaq_0046, Rahaq_1149